# Monobactam biosynthesis - Microlunatus sp. Gsoil 973
KEGG pathway micg00261
Organism: Microlunatus sp. Gsoil 973 (Prokaryotes > Bacteria > Actinomycetota > Microlunatus)
Genes are placed on KEGG's reference pathway by orthology. The organism may not use every step.
Class: Metabolism > Biosynthesis of other secondary metabolites

Monobactams are beta-lactam antibiotics containing a monocyclic beta-lactam nucleus, which is structurally different from penicillin and cephalosporin core structures with another fused ring. This diagram shows biosynthesis of nocardicin A, a naturally occurring monobactam, via the pentapeptide formed by condensation of L-4-hydroxyphenylglycine (L-pHPG), L-arginine and L-serine. Other naturally occurring monobactams are also shown but the biosynthetic pathway is not yet fully characterized. Sulfazecin and other 3-aminomonobactamic acid derivatives are derived from serine or threonine, and tabtoxinine-beta-lactam is a phytotoxin. Aztreonam, a synthetic monobactam originally isolated as SQ 26,180 from Chromobacterium violaceum, is the first clinically used monobactam.

## Reactions
* L-Aspartate => 4-Phospho-L-aspartate. ATP + L-Aspartate <=> ADP + 4-Phospho-L-aspartate (R00480, EC 2.7.2.4). Catalysed by aspartate kinase: GJV80_15825.
* Sulfate => Adenylyl sulfate. ATP + Sulfate <=> Diphosphate + Adenylyl sulfate (R00529, EC 2.7.7.4). Catalysed by sulfate adenylyltransferase subunit 1: cysN (GJV80_11180); sulfate adenylyltransferase subunit 2: cysD (GJV80_11185).
* Pyruvate + L-Aspartate 4-semialdehyde => (2S,4S)-4-Hydroxy-2,3,4,5-tetrahydrodipicolinate. L-Aspartate 4-semialdehyde + Pyruvate <=> (2S,4S)-4-Hydroxy-2,3,4,5-tetrahydrodipicolinate + H2O (R10147, EC 4.3.3.7). Catalysed by 4-hydroxy-tetrahydrodipicolinate synthase: GJV80_01440, GJV80_01760, dapA (GJV80_12145), GJV80_16110.
* (2S,4S)-4-Hydroxy-2,3,4,5-tetrahydrodipicolinate => 2,3,4,5-Tetrahydrodipicolinate. 2,3,4,5-Tetrahydrodipicolinate + NAD+ + H2O <=> (2S,4S)-4-Hydroxy-2,3,4,5-tetrahydrodipicolinate + NADH + H+ (R04198, EC 1.17.1.8). Catalysed by 4-hydroxy-tetrahydrodipicolinate reductase: GJV80_03730.
* (2S,4S)-4-Hydroxy-2,3,4,5-tetrahydrodipicolinate => 2,3,4,5-Tetrahydrodipicolinate. 2,3,4,5-Tetrahydrodipicolinate + NADP+ + H2O <=> (2S,4S)-4-Hydroxy-2,3,4,5-tetrahydrodipicolinate + NADPH + H+ (R04199, EC 1.17.1.8). Catalysed by 4-hydroxy-tetrahydrodipicolinate reductase: GJV80_03730.

## Other genes on the map
* GJV80_14550: aspartate-semialdehyde dehydrogenase [K00133; EC 1.2.1.11]
